A KEGG organism pathway
Organism: Mus musculus (house mouse) (Eukaryotes > Animals > Mammals > Rodents)

[Genes]
  3425401B19Rik (100504518): cardiac-enriched FHL2-interacting protein
  Itga9 (104099): integrin alpha-9 isoform a precursor [K06585]
  Ankrd1 (107765): ankyrin repeat domain-containing protein 1 [K21433]
  Mybpc1 (109272): myosin-binding protein C, slow-type isoform 1 [K12557]
  Dsp (109620): desmoplakin isoform 1 [K10381]
  Ampd2 (109674): AMP deaminase 2 isoform d [K01490; EC 3.5.4.6]
  Ank2 (109676): ankyrin-2 isoform 2 [K09255]
  Itga1 (109700): integrin alpha-1 precursor [K06480]
  Acta1 (11459): actin, alpha skeletal muscle [K10354]
  Actb (11461): actin, cytoplasmic 1 [K05692]
  Actc1 (11464): actin, alpha cardiac muscle 1 [K12314]
  Actg1 (11465): actin, cytoplasmic 2 isoform 1 [K05692]
  Actg2 (11468): actin, gamma-enteric smooth muscle [K12315]
  Actn2 (11472): alpha-actinin-2 [K21073]
  Actn3 (11474): alpha-actinin-3 [K21073]
  Agrn (11603): agrin isoform 2 [K06254]
  Ampd3 (11717): AMP deaminase 3 isoform 1 [K01490; EC 3.5.4.6]
  Ank3 (11735): ankyrin-3 isoform b [K09259]
  Synpo2 (118449): synaptopodin-2 isoform 2 [K24066]
  Atp1a1 (11928): sodium/potassium-transporting ATPase subunit alpha-1 [K01539; EC 7.2.2.13]
  Atp1b1 (11931): sodium/potassium-transporting ATPase subunit beta-1 [K01540]
  Atp1b2 (11932): sodium/potassium-transporting ATPase subunit beta-2 [K01540]
  Atp1b3 (11933): sodium/potassium-transporting ATPase subunit beta-3 isoform 1 [K01540]
  Bgn (12111): biglycan isoform 2 preproprotein [K08118]
  Capn3 (12335): calpain-3 isoform a [K08573; EC 3.4.22.54]
  Capza1 (12340): F-actin-capping protein subunit alpha-1 isoform 2 [K10364]
  Capza2 (12343): F-actin-capping protein subunit alpha-2 [K10364]
  Capza3 (12344): F-actin-capping protein subunit alpha-3 [K10364]
  Capzb (12345): F-actin-capping protein subunit beta isoform a [K10365]
  Ckm (12715): creatine kinase M-type [K27382; EC 2.7.3.2]
  Col11a1 (12814): collagen alpha-1(XI) chain preproprotein [K19721]
  Col11a2 (12815): collagen alpha-2(XI) chain isoform 3 precursor [K19721]
  Col3a1 (12825): collagen alpha-1(III) chain preproprotein [K19720]
  Col4a1 (12826): collagen alpha-1(IV) chain precursor [K06237]
  Col4a2 (12827): collagen alpha-2(IV) chain precursor [K06237]
  Col4a3 (12828): collagen alpha-3(IV) chain precursor [K06237]
  Col4a4 (12829): collagen alpha-4(IV) chain precursor [K06237]
  Col4a5 (12830): collagen alpha-5(IV) chain isoform 1 precursor [K06237]
  Col5a1 (12831): collagen alpha-1(V) chain precursor [K19721]
  Col5a2 (12832): collagen alpha-2(V) chain preproprotein [K19721]
  Col6a1 (12833): collagen alpha-1(VI) chain precursor [K06238]
  Col6a2 (12834): collagen alpha-2(VI) chain isoform 1 precursor [K06238]
  Col6a3 (12835): collagen alpha-3(VI) chain isoform 1 precursor [K06238]
  Col9a1 (12839): collagen alpha-1(IX) chain isoform 2 precursor [K08131]
  Col9a2 (12840): collagen alpha-2(IX) chain precursor [K08131]
  Col9a3 (12841): collagen alpha-3(IX) chain isoform 1 precursor [K08131]
  Col1a1 (12842): collagen alpha-1(I) chain preproprotein [K06236]
  Col1a2 (12843): collagen alpha-2(I) chain preproprotein [K06236]
  Comp (12845): cartilage oligomeric matrix protein precursor [K04659]
  Vcan (13003): versican core protein isoform 1 precursor [K06793]
  Csrp1 (13007): cysteine and glycine-rich protein 1 [K09377]
  Csrp2 (13008): cysteine and glycine-rich protein 2 [K09377]
  Csrp3 (13009): cysteine and glycine-rich protein 3 [K09377]
  Dag1 (13138): dystroglycan 1 preproprotein [K06265]
  Dcn (13179): decorin preproprotein [K04660]
  Des (13346): desmin [K07610]
  Diaph1 (13367): protein diaphanous homolog 1 isoform 2 [K05740]
  Dmd (13405): dystrophin isoform 1 [K10366]
  Dsc2 (13506): desmocollin-2 isoform Dsc2a preproprotein [K07601]
  Dsg2 (13511): desmoglein-2 preproprotein [K07597]
  Dtna (13527): dystrobrevin alpha isoform a [K26998]
  Eln (13717): elastin precursor [K14211]
  Emd (13726): emerin isoform 1 [K12569]
  Eno1 (13806): alpha-enolase isoform 2 [K01689; EC 4.2.1.11]
  Eno2 (13807): gamma-enolase isoform 1 [K01689; EC 4.2.1.11]
  Eno3 (13808): beta-enolase [K01689; EC 4.2.1.11]
  Myh7 (140781): myosin-7 [K17751]
  Fbln1 (14114): fibulin-1 isoform 1 precursor [K17307]
  Fbln2 (14115): fibulin-2 isoform a precursor [K17307]
  Fbn1 (14118): fibrillin-1 preproprotein [K06825]
  Fbn2 (14119): fibrillin-2 precursor [K23342]
  Fhl1 (14199): four and a half LIM domains protein 1 isoform 3 [K14365]
  Fhl2 (14200): four and a half LIM domains protein 2 [K14380]
  Fhl3 (14201): four and a half LIM domains protein 3 [K24414]
  Fn1 (14268): fibronectin isoform a precursor [K05717]
  Sdc2 (15529): syndecan-2 precursor [K16336]
  Hspg2 (15530): basement membrane-specific heparan sulfate proteoglycan core protein precursor [K06255]
  Itga2 (16398): integrin alpha-2 precursor [K06481]
  Itga2b (16399): integrin alpha-IIb precursor [K06476]
  Itga3 (16400): integrin alpha-3 isoform 1 preproprotein [K06482]
  Itga4 (16401): integrin alpha-4 precursor [K06483]
  Itga5 (16402): integrin alpha-5 isoform 1 preproprotein [K06484]
  Itga6 (16403): integrin alpha-6 isoform 2 precursor [K06485]
  Itga7 (16404): integrin alpha-7 isoform 2 precursor [K06583]
  Itgav (16410): integrin alpha-V isoform 1 precursor [K06487]
  Itgb1 (16412): integrin beta-1 precursor [K05719]
  Itgb3 (16416): integrin beta-3 precursor [K06493]
  Itgb5 (16419): integrin beta-5 isoform 1 precursor [K06588]
  Itgb6 (16420): integrin beta-6 precursor [K06589]
  Itgb7 (16421): integrin beta-7 precursor [K06590]
  Jup (16480): junction plakoglobin [K10056]
  Sspn (16651): sarcospan isoform 2 [K22194]
  Lama1 (16772): laminin subunit alpha-1 precursor [K05637]
  Lama2 (16773): laminin subunit alpha-2 precursor [K05637]
  Lmna (16905): prelamin-A/C isoform A precursor [K12641]
  Lmnb1 (16906): lamin-B1 [K07611]
  Lmnb2 (16907): lamin-B2 isoform 1 [K07611]
  Myoz3 (170947): myozenin-3 [K26050]
  Mybpc3 (17868): myosin-binding protein C, cardiac-type [K12568]
  Myh1 (17879): myosin-1 [K24220]
  Myh11 (17880): myosin-11 isoform 2 [K10352]
  Myh2 (17882): myosin-2 [K24220]
  Myh3 (17883): myosin-3 [K24220]
  Myh4 (17884): myosin-4 [K24220]
  Myh8 (17885): myosin-8 [K24220]
  Myh9 (17886): myosin-9 [K10352]
  Myh6 (17888): myosin-6 [K17751]
  Myl4 (17896): myosin light chain 4 [K12750]
  Myl3 (17897): myosin light chain 3 [K12749]
  Myl7 (17898): myosin regulatory light chain 2, atrial isoform [K12754]
  Myl1 (17901): myosin light chain 1/3, skeletal muscle isoform isoform 1f [K05738]
  Myl2 (17906): myosin regulatory light chain 2, ventricular/cardiac muscle isoform isoform 1 [K10351]
  Mylpf (17907): myosin regulatory light chain 11 isoform 1 [K12758]
  Myom1 (17929): myomesin-1 isoform 1 [K24495]
  Myom2 (17930): myomesin-2 isoform 1 [K24495]
  Neb (17996): nebulin [K18267]
  Nid1 (18073): nidogen-1 precursor [K06826]
  Nid2 (18074): nidogen-2 precursor [K06826]
  Nrap (18175): nebulin-related-anchoring protein isoform S [K24421]
  Plec (18810): plectin isoform 12alpha [K10388]
  Itgb4 (192897): integrin beta-4 isoform 1 precursor [K06525]
  Sgca (20391): alpha-sarcoglycan precursor [K12565]
  Sgce (20392): epsilon-sarcoglycan isoform 4 [K27061]
  Snta1 (20648): alpha-1-syntrophin [K24063]
  Sntb1 (20649): beta-1-syntrophin [K24064]
  Sntb2 (20650): beta-2-syntrophin isoform 2 [K24064]
  Sptan1 (20740): spectrin alpha chain, non-erythrocytic 1 isoform 5 [K06114]
  Sptbn1 (20742): spectrin beta chain, non-erythrocytic 1 isoform 1 [K06115]
  Sptbn2 (20743): spectrin beta chain, non-erythrocytic 2 [K23932]
  Daam1 (208846): disheveled-associated activator of morphogenesis 1 isoform a [K04512]
  Sdc1 (20969): syndecan-1 precursor [K06257]
  Sdc3 (20970): syndecan-3 isoform 1 precursor [K16337]
  Sdc4 (20971): syndecan-4 precursor [K16338]
  Syne3 (212073): nesprin-3 isoform alpha [K21761]
  Pdlim2 (213019): PDZ and LIM domain protein 2 [K23353]
  Itga10 (213119): integrin alpha-10 precursor [K06586]
  Tcap (21393): telethonin [K19879]
  Thbs1 (21825): thrombospondin-1 isoform 2 precursor [K16857]
  Thbs2 (21826): thrombospondin-2 precursor [K04659]
  Thbs3 (21827): thrombospondin-3 precursor [K04659]
  Thbs4 (21828): thrombospondin-4 precursor [K04659]
  Tln1 (21894): talin-1 [K06271]
  Tmod1 (21916): tropomodulin-1 isoform 1 [K10370]
  Tnnc1 (21924): troponin C, slow skeletal and cardiac muscles [K05865]
  Tnnc2 (21925): troponin C, skeletal muscle [K12042]
  Tnni1 (21952): troponin I, slow skeletal muscle [K10371]
  Tnni2 (21953): troponin I, fast skeletal muscle [K12043]
  Tnni3 (21954): troponin I, cardiac muscle [K12044]
  Tnnt1 (21955): troponin T, slow skeletal muscle isoform 1 [K10372]
  Tnnt2 (21956): troponin T, cardiac muscle isoform b [K12045]
  Tnnt3 (21957): troponin T, fast skeletal muscle isoform 1 [K12046]
  Tpm1 (22003): tropomyosin alpha-1 chain isoform Tpm1.1st [K10373]
  Tpm2 (22004): tropomyosin beta chain isoform Tpm2.2st [K10374]
  Ttn (22138): titin isoform 3 [K12567; EC 2.7.11.1]
  Vcl (22330): vinculin [K05700]
  Vim (22352): vimentin [K07606]
  Sun2 (223697): SUN domain-containing protein 2 isoform 1 [K19347]
  Fmnl3 (22379): formin-like protein 3 isoform 1 [K23957]
  Xirp1 (22437): xin actin-binding repeat-containing protein 1 [K27381]
  Zyx (22793): zyxin isoform a [K06273]
  Ampd1 (229665): AMP deaminase 1 [K01490; EC 3.5.4.6]
  Atp1a3 (232975): sodium/potassium-transporting ATPase subunit alpha-3 isoform 2 [K01539; EC 7.2.2.13]
  Mybpc2 (233199): myosin-binding protein C, fast-type [K12558]
  Sgcb (24051): beta-sarcoglycan [K12566]
  Sgcd (24052): delta-sarcoglycan [K12563]
  Sgcg (24053): gamma-sarcoglycan [K12564]
  Itga8 (241226): integrin alpha-8 isoform 1 preproprotein [K06584]
  Ldb3 (24131): LIM domain-binding protein 3 isoform a [K19867]
  Xirp2 (241431): xin actin-binding repeat-containing protein 2 isoform 1 [K27381]
  Myom3 (242702): myomesin-3 [K24495]
  Sgcz (244431): zeta-sarcoglycan [K27062]
  Col6a6 (245026): collagen alpha-6(VI) chain isoform 1 precursor [K06238]
  Atp1a4 (27222): sodium/potassium-transporting ATPase subunit alpha-4 [K01539; EC 7.2.2.13]
  Pdlim4 (30794): PDZ and LIM domain protein 4 isoform 1 [K23353]
  Itga11 (319480): integrin alpha-11 precursor [K06587]
  Syne2 (319565): nesprin-2 [K19346]
  Lmod3 (320502): leiomodin-3 [K22030]
  Itgb8 (320910): integrin beta-8 precursor [K06591]
  Tpm4 (326618): tropomyosin alpha-4 chain [K10375]
  Col27a1 (373864): collagen alpha-1(XXVII) chain preproprotein [K19721]
  Obscn (380698): obscurin isoform 1 [K17531; EC 2.7.11.1]
  Trim55 (381485): tripartite motif-containing protein 55 [K10654]
  Eno1b (433182): enolase 1B, retrotransposed [K01689; EC 4.2.1.11]
  Trim63 (433766): E3 ubiquitin-protein ligase TRIM63 isoform 1 [K10655; EC 2.3.2.27]
  Tmod4 (50874): tropomodulin-4 [K10370]
  Tmod3 (50875): tropomodulin-3 isoform 1 [K10370]
  Tmod2 (50876): tropomodulin-2 [K10370]
  Mybph (53311): myosin-binding protein H [K24494]
  Pdlim3 (53318): PDZ and LIM domain protein 3 isoform 2 [K23353]
  Col5a3 (53867): collagen alpha-3(V) chain isoform 2 precursor [K19721]
  Diaph2 (54004): protein diaphanous homolog 2 [K05741]
  Pdlim1 (54132): PDZ and LIM domain protein 1 [K23353]
  Fmn2 (54418): formin-2 [K02184]
  Myh13 (544791): myosin-13 [K24220]
  Pdlim5 (56376): PDZ and LIM domain protein 5 isoform ENH1 [K19867]
  Diaph3 (56419): protein diaphanous homolog 3 [K05745]
  Ankrd2 (56642): ankyrin repeat domain-containing protein 2 [K21434]
  Fmnl1 (57778): formin-like protein 1 isoform 2 [K23957]
  Trim54 (58522): tripartite motif-containing protein 54 [K10653]
  Myot (58916): myotilin [K19875]
  Myoz2 (59006): myozenin-2 isoform 1 [K26050]
  Myoz1 (59011): myozenin-1 [K26050]
  Tpm3 (59069): tropomyosin alpha-3 chain isoform Tpm3.12st [K09290]
  Syne1 (64009): nesprin-1 isoform 3 [K19326]
  Sptbn5 (640524): spectrin beta chain, non-erythrocytic 5 [K06115]
  Col6a5 (665033): collagen alpha-5(VI) chain precursor [K06238]
  Myh15 (667772): myosin-15 [K24220]
  Myh7b (668940): myosin-7B [K24220]
  Pdlim7 (67399): PDZ and LIM domain protein 7 isoform a [K19867]
  Pkp2 (67451): plakophilin-2 [K12642]
  Atp1b4 (67821): protein ATP1B4 isoform 1 [K01540]
  Col6a4 (68553): collagen alpha-4(VI) chain precursor [K06238]
  Mybphl (68753): myosin-binding protein H-like [K24494]
  Flnc (68794): filamin-C isoform 1 [K27393]
  Mypn (68802): myopalladin [K22028]
  Inf2 (70435): inverted formin-2 isoform 2 [K23958]
  Tln2 (70549): talin-2 isoform 1 [K06271]
  Col24a1 (71355): collagen alpha-1(XXIV) chain isoform 1 precursor [K19721]
  Fmnl2 (71409): formin-like protein 2 isoform 2 [K23957]
  Myh14 (71960): myosin-14 isoform 2 [K10352]
  Nebl (74103): nebulette isoform 1 [K25865]
  Tmem43 (74122): transmembrane protein 43 [K27488]
  Daam2 (76441): disheveled-associated activator of morphogenesis 2 isoform 1 [K04512]
  Sun1 (77053): SUN domain-containing protein 1 isoform 1 [K19347]
  Myh10 (77579): myosin-10 [K10352]
  Ankrd23 (78321): ankyrin repeat domain-containing protein 23 isoform 1 [K21438]
  Sptbn4 (80297): spectrin beta chain, non-erythrocytic 4 isoform sigma6 [K06115]
  Lmod2 (93677): leiomodin-2 [K22030]
  Lmod1 (93689): leiomodin-1 [K22030]
  Col4a6 (94216): collagen alpha-6(IV) chain precursor [K06237]
  Lbr (98386): delta(14)-sterol reductase LBR isoform 1 [K19532; EC 1.3.1.70]
  Atp1a2 (98660): sodium/potassium-transporting ATPase subunit alpha-2 [K01539; EC 7.2.2.13]
  Myl9 (98932): myosin regulatory light polypeptide 9 isoform a [K12755]

This pathway is Cytoskeleton in muscle cells - Mus musculus (house mouse).
KEGG pathway mmu04820
Class: Cellular Processes > Cell motility
